Hypericibacter-adhaerens (paromita98/RECONSTRUCTION-OF-GENOME-SCALE-METABOLIC-MODEL): phenylethylamine degradation I
Organism: Hypericibacter adhaerens
19 reactions and 19 genes.

1. Tryptamine:oxygen oxidoreductase(deaminating)(flavin-containing), EC 1.4.3.4, 1.4.3.9
   H2O + O2 + Tryptamine -> H2O2 + NH3 + Indoleacetaldehyde  (cytosol)

2. Tyramine:oxygen oxidoreductase(deaminating)(flavin-containing), EC 1.4.3.4, 1.4.3.9
   H2O + O2 + Tyramine -> H2O2 + NH3 + 4-Hydroxyphenylacetaldehyde  (cytosol)

3. Aminoacetone:oxygen oxidoreductase(deaminating)(flavin-containing), EC 1.4.3.4, 1.4.3.9
   H2O + O2 + Aminoacetone -> H2O2 + NH3 + 2-Oxopropanal  (cytosol)

4. 4-[(1R)-2-Amino-1-hydroxyethyl]-1,2-benzenediol:oxygen oxidoreductase(deaminating)(flavin-containing), EC 1.4.3.4, 1.4.3.9
   H2O + O2 + Arterenol -> H2O2 + NH3 + 3,4-Dihydroxymandelaldehyde  (cytosol)

5. Phenethylamine:oxygen oxidoreductase (deaminating), EC 1.4.3.4, 1.4.3.9
   H2O + O2 + Phenethylamine -> H2O2 + NH3 + alpha-Tolualdehyde  (cytosol)

6. Phenylacetaldehyde:NAD+ oxidoreductase, EC 1.2.1.5
   H2O + NAD + alpha-Tolualdehyde <-> H+ + NADH + PACT  (cytosol)
   Genes: NZ_CP042582_1_1089414_1090832 or NZ_CP042582_1_1453687_1452206 or NZ_CP042582_1_1532107_1530818 or NZ_CP042582_1_1991479_1992948 or NZ_CP042582_1_2425901_2427379 or NZ_CP042582_1_2951513_2950020 or NZ_CP042582_1_2965782_2967065 or NZ_CP042582_1_3060313_3058838 or NZ_CP042582_1_3361473_3360076 or NZ_CP042582_1_4032050_4030602 or NZ_CP042582_1_4076537_4075089 or NZ_CP042582_1_5062143_5063585 or NZ_CP042582_1_5118414_5119880 or NZ_CP042582_1_5321976_5320555 or NZ_CP042582_1_5355824_5357293 or NZ_CP042582_1_714581_713151 or NZ_CP042582_1_716219_714801 or NZ_CP042582_1_722173_720722 or NZ_CP042582_1_957101_958552

7. 5-Hydroxytryptamine:oxygen oxidoreductase(deaminating)(flavin-containing), EC 1.4.3.4, 1.4.3.9
   H2O + O2 + Serotonin -> H2O2 + NH3 + 5-Hydroxyindoleacetaldehyde  (cytosol)

8. 4-[(1R)-1-Hydroxy-2-(methylamino)ethyl]-1,2-benzenediol:oxygen oxidoreductase(deaminating)(flavin-containing), EC 1.4.3.4, 1.4.3.9
   H2O + O2 + L-Adrenaline -> H2O2 + Methanamine + 3,4-Dihydroxymandelaldehyde  (cytosol)

9. N-Acetylputrescine:oxygen oxidoreductase(deaminating)(flavin-containing), EC 1.4.3.4, 1.4.3.9
   H2O + O2 + N-Acetylputrescine -> H2O2 + NH3 + N4-Acetylaminobutanal  (cytosol)

10. 4-(2-Aminoethyl)-1,2-benzenediol:oxygen oxidoreductase(deaminating)(flavin-containing), EC 1.4.3.4, 1.4.3.9
   H2O + O2 + Dopamine -> H2O2 + NH3 + Protocatechuatealdehyde  (cytosol)

11. N-Methylhistamine:oxygen oxidoreductase (deaminating) (copper-containing), EC 1.4.3.4, 1.4.3.9
   H2O + O2 + 3-Methylhistamine -> H2O2 + NH3 + Methylimidazoleacetaldehyde  (cytosol)

12. 3-Methoxytyramine:oxygen oxidoreductase (deaminating) (copper-containing), EC 1.4.3.4, 1.4.3.9
   H2O + O2 + 3-Methoxytyramine -> H2O2 + NH3 + 3-Methoxy-4-hydroxyphenylacetaldehyde  (cytosol)

13. L-Normetanephrine:oxygen oxidoreductase (deaminating) (copper-containing), EC 1.4.3.4, 1.4.3.9
   H2O + O2 + L-Normetanephrine -> H2O2 + NH3 + 3-Methoxy-4-hydroxyphenylglycolaldehyde  (cytosol)

14. L-Metanephrine:oxygen oxidoreductase (deaminating) (flavin-containing), EC 1.4.3.4, 1.4.3.9
   H2O + O2 + L-Metanephrine -> H2O2 + Methanamine + 3-Methoxy-4-hydroxyphenylglycolaldehyde  (cytosol)

15. 3-Hydroxykynurenamine:oxygen oxidoreductase(deaminating)(flavin-containing), EC 1.4.3.4, 1.4.3.9
   O2 + 3-Hydroxykynurenamine -> H2O2 + NH3 + Quinoline-4,8-diol  (cytosol)

16. 5-Hydroxykynurenamine:oxygen oxidoreductase(deaminating)(flavin-containing), EC 1.4.3.4, 1.4.3.9
   O2 + 5-Hydroxykynurenamine -> H2O2 + NH3 + Quinoline-4,6-diol  (cytosol)

17. didemethylcitalopram:oxygen oxidoreductase(deaminating)(flavin-containing), EC 1.4.3.4, 1.4.3.9
   H2O + O2 + Didemethylcitalopram -> H2O2 + NH3 + Citalopram aldehyde  (cytosol)

18. Citalopram:oxygen oxidoreductase(deaminating)(flavin-containing), EC 1.4.3.4, 1.4.3.9
   H2O + O2 + Citalopram -> H2O2 + (CH3)2NH + Citalopram aldehyde  (cytosol)

19. Demethylcitalopram:oxygen oxidoreductase(deaminating)(flavin-containing), EC 1.4.3.4, 1.4.3.9
   H2O + O2 + Demethylcitalopram -> H2O2 + Methanamine + Citalopram aldehyde  (cytosol)

Genes: NZ_CP042582_1_1089414_1090832, NZ_CP042582_1_1453687_1452206, NZ_CP042582_1_1532107_1530818, NZ_CP042582_1_1991479_1992948, NZ_CP042582_1_2425901_2427379, NZ_CP042582_1_2951513_2950020, NZ_CP042582_1_2965782_2967065, NZ_CP042582_1_3060313_3058838, NZ_CP042582_1_3361473_3360076, NZ_CP042582_1_4032050_4030602, NZ_CP042582_1_4076537_4075089, NZ_CP042582_1_5062143_5063585, NZ_CP042582_1_5118414_5119880, NZ_CP042582_1_5321976_5320555, NZ_CP042582_1_5355824_5357293, NZ_CP042582_1_714581_713151, NZ_CP042582_1_716219_714801, NZ_CP042582_1_722173_720722, NZ_CP042582_1_957101_958552